# Solute transport > carrier-mediated transport > ZIP family

Organism: Chenopodium quinoa
Source: MapMan bin assignment (MapMan store resource 546)

Solute transport > carrier-mediated transport > ZIP family > metal cation transporter (ZIP) (26):
aur62001752-ra, aur62007447-ra, aur62010663-ra, aur62011673-ra, aur62011674-ra, aur62011676-ra, aur62011677-ra, aur62011782-ra, aur62014809-ra, aur62016496-ra, aur62016497-ra, aur62016499-ra, aur62016500-ra, aur62016502-ra, aur62017001-ra, aur62017003-ra, aur62017072-ra, aur62017304-ra, aur62018405-ra, aur62020020-ra, aur62021038-ra, aur62024630-ra, aur62027287-ra, aur62036424-ra, aur62037649-ra,
aur62041049-ra

Solute transport > carrier-mediated transport > ZIP family > metal cation transporter (ZIP13) (2):
- aur62006448-ra
- aur62029801-ra

Solute transport > carrier-mediated transport > ZIP family > metal cation transporter (IAR) (2):
aur62011097-ra aur62033487-ra

Solute transport > carrier-mediated transport > ZIP family > metal cation transporter (ZTP) (2):
aur62019272-ra, aur62000098-ra

Identifier: 24.2.11
Parent bin: Solute transport > carrier-mediated transport
Child terms with annotated genes: Solute transport > carrier-mediated transport > ZIP family > metal cation transporter (ZIP) (26); Solute transport > carrier-mediated transport > ZIP family > metal cation transporter (ZIP13) (2); Solute transport > carrier-mediated transport > ZIP family > metal cation transporter (IAR) (2); Solute transport > carrier-mediated transport > ZIP family > metal cation transporter (ZTP) (2)
